Organism: Fusarium mundagurra. Proteins placed by automatic annotation (unreviewed entries).

Sub-pathway: 5-aminolevulinate from glycine
Step 1 of 1: 5-aminolevulinate synthase (EC 2.3.1.37). Genes: FMUND_6246 (A0A8H6DH54)
  succinyl-CoA + glycine + H(+) = 5-aminolevulinate + CO2 + CoA [RHEA:12921]

Sub-pathway: coproporphyrinogen-III from 5-aminolevulinate
Step 1 of 4: porphobilinogen synthase (EC 4.2.1.24). Genes: FMUND_15403 (A0A8H6CYY7)
  2 5-aminolevulinate = porphobilinogen + 2 H2O + H(+) [RHEA:24064]
Step 2 of 4: hydroxymethylbilane synthase (EC 2.5.1.61). Genes: FMUND_11250 (A0A8H6D998)
  4 porphobilinogen + H2O = hydroxymethylbilane + 4 NH4(+) [RHEA:13185]
Step 4 of 4: uroporphyrinogen decarboxylase (EC 4.1.1.37). Genes: FMUND_11419 (A0A8H6D8Z9)
  uroporphyrinogen III + 4 H(+) = coproporphyrinogen III + 4 CO2 [RHEA:19865]
  uroporphyrinogen I + 4 H(+) = coproporphyrinogen I + 4 CO2 [RHEA:31239]

Sub-pathway: protoporphyrin-IX from protoporphyrinogen-IX
Step 1 of 1: protoporphyrinogen oxidase (EC 1.3.3.4). Genes: FMUND_3143 (A0A8H5Z031)
  protoporphyrinogen IX + 3 O2 = protoporphyrin IX + 3 H2O2 [RHEA:25576]

Not placed at a step:
Other members. Genes: FMUND_6966 (A0A8H5YPD3), FMUND_278 (A0A8H5Z5C9)

Pathway: protoporphyrin-IX biosynthesis (porphyrin-containing compound metabolism) in Fusarium mundagurra.
